EMBL GEMs Collimonas pratensis Ter91: Riboflavin metabolism
Organism: Collimonas pratensis Ter91
3 reactions and 3 genes.
The model file names no subsystems; reactions are grouped by the subsystem or pathway that their identifiers have in BiGG, VMH, KEGG or MetaCyc, so a group may be only a fragment of its pathway.

- FMN + H2O → Phosphate + Riboflavin in the cytosol. ACP1 FMN (EC 3.1.3.2), encoded by WP_061938465.1.
- GTP + 3 H2O → Formate + 2 H+ + Diphosphate + 2 5 Diamino 6 hydroxy 4 5 phosphoribosylamino pyrimidine in the cytosol. GTP cyclohydrolase II, encoded by WP_061941047.1 or WP_061943003.1.
- H+ + H2O + 2 5 Diamino 6 hydroxy 4 5 phosphoribosylamino pyrimidine → 5-Amino-6-(5'-phosphoribosylamino)uracil + Ammonium in the cytosol. Diaminohydroxyphosphoribosylaminopyrimidine deaminase, no gene assigned.

Genes: WP_061938465.1, WP_061941047.1, WP_061943003.1